Protein biosynthesis > ribosome biogenesis > large ribosomal subunit (LSU) > LSU processome > pre-60S ribosomal subunit nuclear export > NOC export complexes
Davidia involucrata, MapMan bin assignment (PLAZA 5.0)

Identifier: 17.1.2.2.2.1
Parent bin: Protein biosynthesis > ribosome biogenesis > large ribosomal subunit (LSU) > LSU processome > pre-60S ribosomal subunit nuclear export
Child terms with annotated genes: Protein biosynthesis > ribosome biogenesis > large ribosomal subunit (LSU) > LSU processome > pre-60S ribosomal subunit nuclear export > NOC export complexes > component NOC1/SWA2 (2); Protein biosynthesis > ribosome biogenesis > large ribosomal subunit (LSU) > LSU processome > pre-60S ribosomal subunit nuclear export > NOC export complexes > component NOC2 (2); Protein biosynthesis > ribosome biogenesis > large ribosomal subunit (LSU) > LSU processome > pre-60S ribosomal subunit nuclear export > NOC export complexes > component NOC3 (1)

Protein biosynthesis > ribosome biogenesis > large ribosomal subunit (LSU) > LSU processome > pre-60S ribosomal subunit nuclear export > NOC export complexes > component NOC1/SWA2 (2):
- Dinv37834
- Dinv37835

Protein biosynthesis > ribosome biogenesis > large ribosomal subunit (LSU) > LSU processome > pre-60S ribosomal subunit nuclear export > NOC export complexes > component NOC2 (2):
Dinv36321, Dinv31352

Protein biosynthesis > ribosome biogenesis > large ribosomal subunit (LSU) > LSU processome > pre-60S ribosomal subunit nuclear export > NOC export complexes > component NOC3 (1):
- Dinv19600
